Cell cycle organisation > mitosis and meiosis > sister chromatid separation > cohesin loading > SCC2-SCC4 adherin complex > adherin (SCC2)
Durio zibethinus, MapMan bin assignment (PLAZA 5.0)

Identifier: 13.3.4.2.1.1
Parent bin: Cell cycle organisation > mitosis and meiosis > sister chromatid separation > cohesin loading > SCC2-SCC4 adherin complex

Genes assigned to this bin (2):
- Duzib187G1101
- Duzib264G0523
